# Integrated stress response (ISR) signaling pathway - Marinagarivorans cellulosilyticus
KEGG pathway marq04156
Organism: Marinagarivorans cellulosilyticus (Prokaryotes > Bacteria > other Gammaproteobacteria > Marinagarivorans)
Derived from the reference map by orthology, which does not show that the pathway is active here.
Only part of this genome's gene assignments is listed here.
Class: Cellular Processes > Cell growth and death

## Genes
* MARGE09_P3003: molecular chaperone DnaK [K04043]
* MARGE09_P3511: chaperonin GroEL [K04077; EC 5.6.1.7]
* MARGE09_P3318: molecular chaperone HtpG [K04079]
